Pathway: Integrated stress response (ISR) signaling pathway - Spiroplasma syrphidicola
KEGG pathway ssyr04156
Organism: Spiroplasma syrphidicola (Prokaryotes > Bacteria > Mycoplasmatota > Spiroplasma)
The steps and any description are KEGG's general ones. This genome's genes are matched to them by orthology.
Only part of this genome's gene assignments is listed here.
Class: Cellular Processes > Cell growth and death

## Genes
* dnaK (SSYRP_v1c08690): molecular chaperone DnaK [K04043]
